Coenzyme metabolism > S-adenosyl methionine (SAM) cycle > S-adenosyl homocysteine hydrolase
Coffea canephora, MapMan bin assignment (PLAZA 5.0)

Identifier: 7.3.2
Parent bin: Coenzyme metabolism > S-adenosyl methionine (SAM) cycle

Genes assigned to this bin (2):
- Cc03_g08490
- Cc04_g10710
